Pathway: N-Glycan biosynthesis - Zerene cesonia (dogface butterfly)
KEGG pathway zce00510
Organism: Zerene cesonia (dogface butterfly) (Eukaryotes > Animals > Insects > Lepidoptera)
Genes are placed on KEGG's reference pathway by orthology. The organism may not use every step.
Class: Metabolism > Glycan biosynthesis and metabolism

N-glycans or asparagine-linked glycans are major constituents of glycoproteins in eukaryotes. N-glycans are covalently attached to asparagine with the consensus sequence of Asn-X-Ser/Thr by an N-glycosidic bond, GlcNAc b1- Asn. Biosynthesis of N-glycans begins on the cytoplasmic face of the ER membrane with the transferase reaction of UDP-GlcNAc and the lipid-like precursor P-Dol (dolichol phosphate) to generate GlcNAc a1- PP-Dol. After sequential addition of monosaccharides by ALG glycosyltransferases, the N-glycan precursor is attached by the OST (oligosaccharyltransferase) complex to the polypeptide chain that is being synthesized and translocated through the ER membrane. The protein-bound N-glycan precursor is subsequently trimmed, extended, and modified in the ER and Golgi by a complex series of reactions catalyzed by membrane-bound glycosidases and glycosyltransferases. N-glycans thus synthesized are classified into three types: high-mannose type, complex type, and hybrid type. Defects in N-glycan biosynthesis lead to a variety of human diseases known as congenital disorders of glycosylation.

[N-glycan precursor biosynthesis (module M00055, complete in this genome)]
(1) Dolichyl phosphate => N-Acetyl-D-glucosaminyldiphosphodolichol. UDP-N-acetyl-alpha-D-glucosamine + Dolichyl phosphate <=> UMP + N-Acetyl-D-glucosaminyldiphosphodolichol (R05969, EC 2.7.8.15). Catalysed by UDP-N-acetylglucosamine--dolichyl-phosphate N-acetylglucosaminephosphotransferase: Alg7 (119834598).
(2) N-Acetyl-D-glucosaminyldiphosphodolichol => N,N'-Chitobiosyldiphosphodolichol. UDP-N-acetyl-D-glucosamine + N-Acetyl-D-glucosaminyldiphosphodolichol <=> UDP + N,N'-Chitobiosyldiphosphodolichol (R05970, EC 2.4.1.141). Catalysed by beta-1,4-N-acetylglucosaminyltransferase: Alg13 (119833808); beta-1,4-N-acetylglucosaminyltransferase: Alg14 (119832699).
(3) N,N'-Chitobiosyldiphosphodolichol => (GlcNAc)2 (Man)1 (PP-Dol)1. GDP-D-mannose + N,N'-Chitobiosyldiphosphodolichol <=> GDP + G00003 (R05972, EC 2.4.1.142). Catalysed by beta-1,4-mannosyltransferase: Alg1 (119840838).
(4) (GlcNAc)2 (Man)1 (PP-Dol)1 => (GlcNAc)2 (Man)2 (PP-Dol)1. GDP-D-mannose + G00003 <=> GDP + G00004 (R05973, EC 2.4.1.132). Catalysed by alpha-1,3/alpha-1,6-mannosyltransferase: Alg2 (119828916).
(5) (GlcNAc)2 (Man)2 (PP-Dol)1 => (GlcNAc)2 (Man)3 (PP-Dol)1. GDP-D-mannose + G00004 <=> GDP + G00005 (R06238, EC 2.4.1.257). Catalysed by alpha-1,3/alpha-1,6-mannosyltransferase: Alg2.
(6) (GlcNAc)2 (Man)3 (PP-Dol)1 => (GlcNAc)2 (Man)4 (PP-Dol)1. G00005 + GDP-D-mannose <=> G10526 + GDP (R06127, EC 2.4.1.131). Catalysed by alpha-1,2-mannosyltransferase: Alg11 (119837343).
(7) (GlcNAc)2 (Man)4 (PP-Dol)1 => (GlcNAc)2 (Man)5 (PP-Dol)1. G10526 + GDP-D-mannose <=> G00006 + GDP (R06128, EC 2.4.1.131). Catalysed by alpha-1,2-mannosyltransferase: Alg11.
(8) (GlcNAc)2 (Man)5 (PP-Dol)1 => (GlcNAc)2 (Man)6 (PP-Dol)1. Dolichyl phosphate D-mannose + G00006 <=> Dolichyl phosphate + G10595 (R06258, EC 2.4.1.258). Catalysed by alpha-1,3-mannosyltransferase: Alg3 (119830376).
(9) (GlcNAc)2 (Man)6 (PP-Dol)1 => (GlcNAc)2 (Man)7 (PP-Dol)1. Dolichyl phosphate D-mannose + G10595 <=> Dolichyl phosphate + G10596 (R06259, EC 2.4.1.259). Catalysed by alpha-1,2-mannosyltransferase: Alg9 (119830324).
(10) (GlcNAc)2 (Man)7 (PP-Dol)1 => (GlcNAc)2 (Man)8 (PP-Dol)1. Dolichyl phosphate D-mannose + G10596 <=> Dolichyl phosphate + G10597 (R06260, EC 2.4.1.260). Catalysed by alpha-1,6-mannosyltransferase: Alg12 (119828467), 119828764.
(11) (GlcNAc)2 (Man)8 (PP-Dol)1 => (GlcNAc)2 (Man)9 (PP-Dol)1. Dolichyl phosphate D-mannose + G10597 <=> Dolichyl phosphate + G00007 (R06261, EC 2.4.1.261). Catalysed by alpha-1,2-mannosyltransferase: Alg9.
(12) From the substrate of step 1: Dolichyl phosphate => Dolichyl beta-D-glucosyl phosphate. UDP-glucose + Dolichyl phosphate <=> UDP + Dolichyl beta-D-glucosyl phosphate (R01005, EC 2.4.1.117). Catalysed by dolichyl-phosphate beta-glucosyltransferase: wol (119833582).
(13) Dolichyl beta-D-glucosyl phosphate + (GlcNAc)2 (Man)9 (PP-Dol)1 => (Glc)1 (GlcNAc)2 (Man)9 (PP-Dol)1. Dolichyl D-glucosyl phosphate + G00007 <=> Dolichyl phosphate + G10598 (R06262, EC 2.4.1.267). Catalysed by alpha-1,3-glucosyltransferase: gny (119832697).
(14) (Glc)1 (GlcNAc)2 (Man)9 (PP-Dol)1 => (Glc)2 (GlcNAc)2 (Man)9 (PP-Dol)1. Dolichyl D-glucosyl phosphate + G10598 <=> Dolichyl phosphate + G10599 (R06263, EC 2.4.1.265). Catalysed by alpha-1,3-glucosyltransferase: xit (119833248).
(15) (Glc)2 (GlcNAc)2 (Man)9 (PP-Dol)1 => (Glc)3 (GlcNAc)2 (Man)9 (PP-Dol)1. Dolichyl D-glucosyl phosphate + G10599 <=> Dolichyl phosphate + G00008 (R06264, EC 2.4.1.256). Catalysed by alpha-1,2-glucosyltransferase: 119839060.

[N-glycan precursor trimming (module M00073, complete in this genome)]
(1) (Glc)3 (GlcNAc)2 (Man)9 (Asn)1 => (Glc)2 (GlcNAc)2 (Man)9 (Asn)1. H2O + G00009 <=> beta-D-Glucose + G00171 (R05979, EC 3.2.1.106). Catalysed by mannosyl-oligosaccharide glucosidase: GCS1 (119839272).
(2) (Glc)2 (GlcNAc)2 (Man)9 (Asn)1 => (Glc)1 (GlcNAc)2 (Man)9 (Asn)1. H2O + G00171 <=> D-Glucose + G00010 (R05980, EC 3.2.1.207). Catalysed by mannosyl-oligosaccharide alpha-1,3-glucosidase: GCS2alpha (119836112).
(3) (Glc)1 (GlcNAc)2 (Man)9 (Asn)1 => (GlcNAc)2 (Man)9 (Asn)1. H2O + G00010 <=> D-Glucose + G00011 (R05981, EC 3.2.1.207). Catalysed by mannosyl-oligosaccharide alpha-1,3-glucosidase: GCS2alpha.
(4) (GlcNAc)2 (Man)9 (Asn)1 => (GlcNAc)2 (Man)8 (Asn)1. H2O + G00011 <=> D-Mannose + G10694 (R06722, EC 3.2.1.209). Catalysed by endoplasmic reticulum Man9GlcNAc2 1,2-alpha-mannosidase: alpha-Man-Ib (119835478).
(5) (GlcNAc)2 (Man)8 (Asn)1 => (GlcNAc)2 (Man)5 (Asn)1. G10694 + 3 H2O <=> G00012 + 3 D-Mannose (R12479, EC 3.2.1.113). Catalysed by mannosyl-oligosaccharide alpha-1,2-mannosidase: alpha-Man-Ia (119840358).

[Further reactions]
(GlcNAc)3 (Man)5 (Asn)1 => (GlcNAc)3 (Man)3 (Asn)1. G00013 + 2 H2O <=> G00014 + 2 alpha-D-Mannose (R05984, EC 3.2.1.114). Catalysed by alpha-mannosidase II: alpha-Man-IIa (119828502).
(GlcNAc)3 (Man)3 (Asn)1 => (GlcNAc)4 (Man)3 (Asn)1. UDP-N-acetyl-D-glucosamine + G00014 <=> UDP + G00015 (R05985, EC 2.4.1.143). Catalysed by alpha-1,6-mannosyl-glycoprotein beta-1,2-N-acetylglucosaminyltransferase: 119832405, Mgat2 (119838442).
(GlcNAc)4 (Man)3 (Asn)1 => (GlcNAc)5 (Man)3 (Asn)1. UDP-N-acetyl-D-glucosamine + G00015 <=> UDP + G00020 (R05987, EC 2.4.1.145). Catalysed by alpha-1,3-mannosylglycoprotein beta-1,4-N-acetylglucosaminyltransferase A/B: 119835707.
(GlcNAc)4 (Man)3 (Asn)1 => Core fucose. GDP-L-fucose + G00015 <=> GDP + Core fucose (R05988, EC 2.4.1.68). Catalysed by glycoprotein 6-alpha-L-fucosyltransferase: FucT6 (119833033).
(Glc)3 (GlcNAc)2 (Man)9 (PP-Dol)1 + Protein asparagine => Dolichyl diphosphate + (Glc)3 (GlcNAc)2 (Man)9 (Asn)1. Protein asparagine + G00008 <=> Dolichyl diphosphate + G00009 (R05976, EC 2.4.99.18). Catalysed by dolichyl-diphosphooligosaccharide---protein glycosyltransferase subunit 4: 119831757; dolichyl-diphosphooligosaccharide---protein glycosyltransferase: Stt3B (119828417), Stt3A (119829921); dolichyl-diphosphooligosaccharide---protein glycosyltransferase subunit 2 (ribophorin II): OstDelta (119829555); dolichyl-diphosphooligosaccharide---protein glycosyltransferase subunit DAD1/OST2: Dad1 (119831706); dolichyl-diphosphooligosaccharide---protein glycosyltransferase subunit DDOST/WBP1: Ost48 (119835088); dolichyl-diphosphooligosaccharide---protein glycosyltransferase subunit MAGT1/TUSC3: Ostgamma (119833222); oligosaccharyltransferase complex subunit OSTC: 119840468; transmembrane protein 258: kud (119836993); dolichyl-diphosphooligosaccharide--protein glycosyltransferase subunit KCP2: 119829785.
Dolichol => Dolichyl phosphate. CTP + Dolichol <=> CDP + Dolichyl phosphate (R01018, EC 2.7.1.108). Catalysed by dolichol kinase: Dolk (119839578).
GDP-mannose + Dolichyl phosphate => Dolichyl phosphate D-mannose. GDP-mannose + Dolichyl phosphate <=> GDP + Dolichyl phosphate D-mannose (R01009, EC 2.4.1.83). Catalysed by dolichol-phosphate mannosyltransferase: Dpm1 (119836926).
(GlcNAc)2 (Man)5 (Asn)1 => (GlcNAc)3 (Man)5 (Asn)1. UDP-N-acetyl-D-glucosamine + G00012 <=> UDP + G00013 (R05983, EC 2.4.1.101). Catalysed by alpha-1,3-mannosyl-glycoprotein beta-1,2-N-acetylglucosaminyltransferase: gly (119836521).
Dolichyl diphosphate => Dolichyl phosphate. Dolichyl diphosphate + H2O <=> Dolichyl phosphate + Orthophosphate (R01004, EC 3.6.1.43). Catalysed by dolichyldiphosphatase: 119830229.
Polyprenol => Dolichol. Dolichol + NADP+ <=> Polyprenol + NADPH + H+ (R12299, EC 1.3.1.94). Catalysed by 3-oxo-5-alpha-steroid 4-dehydrogenase 3 / polyprenol reductase: 119833223.
ditrans,polycis-Polyprenal => Dolichal. Dolichal + NADP+ <=> ditrans,polycis-Polyprenal + NADPH + H+ (R13444, EC 1.3.1.94). Catalysed by 3-oxo-5-alpha-steroid 4-dehydrogenase 3 / polyprenol reductase: 119833223.

[Interactions and regulation (reference wiring, genes placed by orthology)]
alpha-Man-Ib is linked to alpha-Man-Ia (relation type not given).
alpha-Man-Ia is linked to gly (relation type not given).

[Compounds on the reference map, across all species]
GDP-mannose; Dolichyl phosphate; Dolichol; Dolichyl diphosphate; Dolichyl beta-D-glucosyl phosphate; Protein asparagine; Dolichyl phosphate D-mannose; Polyprenol; ditrans,polycis-Polyprenal; Dolichal; N-Acetyl-D-glucosaminyldiphosphodolichol; N,N'-Chitobiosyldiphosphodolichol; (GlcNAc)2 (Man)1 (PP-Dol)1; (GlcNAc)2 (Man)2 (PP-Dol)1; (GlcNAc)2 (Man)3 (PP-Dol)1; (GlcNAc)2 (Man)5 (PP-Dol)1; (GlcNAc)2 (Man)9 (PP-Dol)1; (Glc)3 (GlcNAc)2 (Man)9 (PP-Dol)1; (Glc)3 (GlcNAc)2 (Man)9 (Asn)1; (Glc)1 (GlcNAc)2 (Man)9 (Asn)1; (GlcNAc)2 (Man)9 (Asn)1; (GlcNAc)2 (Man)5 (Asn)1; (GlcNAc)3 (Man)5 (Asn)1; (GlcNAc)3 (Man)3 (Asn)1; (GlcNAc)4 (Man)3 (Asn)1; Core fucose; (Gal)2 (GlcNAc)4 (LFuc)1 (Man)3 (Asn)1; DS 3; (GlcNAc)5 (Man)3 (Asn)1; (GlcNAc)5 (Man)3 (Asn)1; (GlcNAc)6 (Man)3 (Asn)1; (GlcNAc)7 (Man)3 (Asn)1; (Glc)2 (GlcNAc)2 (Man)9 (Asn)1; (GlcNAc)2 (Man)4 (PP-Dol)1; (GlcNAc)2 (Man)6 (PP-Dol)1; (GlcNAc)2 (Man)7 (PP-Dol)1; (GlcNAc)2 (Man)8 (PP-Dol)1; (Glc)1 (GlcNAc)2 (Man)9 (PP-Dol)1; (Glc)2 (GlcNAc)2 (Man)9 (PP-Dol)1; (GlcNAc)2 (Man)8 (Asn)1

[Modules complete in this genome]
N-glycan precursor biosynthesis (M00055)
N-glycan precursor trimming (M00073)

[Related pathways]
Fructose and mannose metabolism; Other glycan degradation; Various types of N-glycan biosynthesis; Mannose type O-glycan biosynthesis; Amino sugar and nucleotide sugar metabolism; Glycosylphosphatidylinositol (GPI)-anchor biosynthesis; Terpenoid backbone biosynthesis
